A KEGG organism pathway
Organism: Legionella sainthelensi (Prokaryotes > Bacteria > other Gammaproteobacteria > Legionella)
Projected from a reference pathway through KEGG orthologs, so not all of it need apply to this organism.

## Genes
* CAB17_00205: Ku protein [K10979]
* CAB17_19870: Ku protein [K10979]
* CAB17_09265: DNA ligase [K01971; EC 6.5.1.1]
* ligD (CAB17_19860): DNA ligase D [K01971; EC 6.5.1.1]

Name of this pathway: Non-homologous end-joining - Legionella sainthelensi
KEGG pathway lsh03450
Class: Genetic Information Processing > Replication and repair
